Cellular respiration > oxidative phosphorylation > NADH dehydrogenase complex > module N (electron input) > component NQO1
Chara braunii, MapMan bin assignment (PLAZA 5.0)

Identifier: 2.4.1.1.1
Parent bin: Cellular respiration > oxidative phosphorylation > NADH dehydrogenase complex > module N (electron input)

Genes assigned to this bin (2):
- CBR_g30767
- CBR_g4558
